DUMP biosynthesis in Parastagonospora nodorum SN15

Class: Pyrimidine metabolism. Proteins placed by automatic annotation (unreviewed entries).

Sub-pathway: dUMP from dCTP (dUTP route)
Step 2 of 2: dUTP diphosphatase (EC 3.6.1.23). Genes: JI435_041370 (A0A7U2F5K6)
  dUTP + H2O = dUMP + diphosphate + H(+) [RHEA:10248]
